# Carbohydrate metabolism > nucleotide sugar biosynthesis > UDP-L-arabinose biosynthesis > salvage biosynthesis > L-arabinose kinase

Organism: Prasinoderma coloniale
Source: MapMan bin assignment (PLAZA 5.0)

Genes assigned to this bin (1):
- PRCOL_00002758

Identifier: 3.13.7.2.1
Parent bin: Carbohydrate metabolism > nucleotide sugar biosynthesis > UDP-L-arabinose biosynthesis > salvage biosynthesis
